L-histidine degradation into L-glutamate in Myiagra hebetior

Class: Amino-acid degradation. Proteins placed by automatic annotation (unreviewed entries).

Sub-pathway: N-formimidoyl-L-glutamate from L-histidine
Step 3 of 3: imidazolonepropionase (EC 3.5.2.7). Genes: Amdhd1 (MYIHEB_R11147, A0A7K9JCW3)
  4-imidazolone-5-propanoate + H2O = N-formimidoyl-L-glutamate [RHEA:23660]

Not placed at a step:
Other members. Genes: Ftcd (MYIHEB_R03520, A0A7K9IJ29)
